MapMan bin: Protein homeostasis > proteolysis > serine-type peptidase activities > chloroplast Clp-type protease complex
Species: Secale cereale
Database: MapMan bin assignment (PLAZA 5.0)
Identifier: 19.4.2.9
Parent bin: Protein homeostasis > proteolysis > serine-type peptidase activities
Child terms with annotated genes: Protein homeostasis > proteolysis > serine-type peptidase activities > chloroplast Clp-type protease complex > proteolytic core component ClpP1/3-6 (6); Protein homeostasis > proteolysis > serine-type peptidase activities > chloroplast Clp-type protease complex > non-proteolytic core component ClpR (4); Protein homeostasis > proteolysis > serine-type peptidase activities > chloroplast Clp-type protease complex > plant-specific stabilizing component ClpT (1); Protein homeostasis > proteolysis > serine-type peptidase activities > chloroplast Clp-type protease complex > chaperone component ClpC (4); Protein homeostasis > proteolysis > serine-type peptidase activities > chloroplast Clp-type protease complex > chaperone component ClpD (3); Protein homeostasis > proteolysis > serine-type peptidase activities > chloroplast Clp-type protease complex > adaptor component ClpS (1); Protein homeostasis > proteolysis > serine-type peptidase activities > chloroplast Clp-type protease complex > adaptor component ClpF (1)

Protein homeostasis > proteolysis > serine-type peptidase activities > chloroplast Clp-type protease complex > proteolytic core component ClpP1/3-6 (6):
- GWHGASIY002468
- GWHGASIY019798
- GWHGASIY038874
- GWHGASIY015411
- GWHGASIY014958
- GWHGASIY019791

Protein homeostasis > proteolysis > serine-type peptidase activities > chloroplast Clp-type protease complex > non-proteolytic core component ClpR (4):
- GWHGASIY005579
- GWHGASIY014776
- GWHGASIY019865
- GWHGASIY019866

Protein homeostasis > proteolysis > serine-type peptidase activities > chloroplast Clp-type protease complex > plant-specific stabilizing component ClpT (1):
GWHGASIY038372

Protein homeostasis > proteolysis > serine-type peptidase activities > chloroplast Clp-type protease complex > chaperone component ClpC (4):
- GWHGASIY018889
- GWHGASIY025057
- GWHGASIY031993
- GWHGASIY018888

Protein homeostasis > proteolysis > serine-type peptidase activities > chloroplast Clp-type protease complex > chaperone component ClpD (3):
GWHGASIY008834, GWHGASIY008839, GWHGASIY027455

Protein homeostasis > proteolysis > serine-type peptidase activities > chloroplast Clp-type protease complex > adaptor component ClpS (1):
GWHGASIY041626

Protein homeostasis > proteolysis > serine-type peptidase activities > chloroplast Clp-type protease complex > adaptor component ClpF (1):
GWHGASIY016067
